Styrene degradation - Marinobacter sp. JH2
KEGG pathway marj00643
Organism: Marinobacter sp. JH2 (Prokaryotes > Bacteria > other Gammaproteobacteria > Marinobacter)
Derived from the reference map by orthology, which does not show that the pathway is active here.
Class: Metabolism > Xenobiotics biodegradation and metabolism

Reactions
* Acrylic acid => Propenoyl-CoA. Acetyl-CoA + Acrylic acid <=> Acetate + Propenoyl-CoA (R05509, EC 2.8.3.12). Catalysed by glutaconate CoA-transferase, subunit A: catI (MARI_28200); glutaconate CoA-transferase, subunit B: catJ (MARI_28190).
* Acrylamide => Acrylic acid. Acrylic acid + Ammonia <=> Acrylamide + H2O (R05551, EC 3.5.1.4). Catalysed by amidase: amiC_2 (MARI_18250), amiE (MARI_18950), nylA (MARI_26430).
* 3-Vinylcatechol => 2-Hydroxy-6-oxoocta-2,4,7-trienoate. 3-Vinylcatechol + Oxygen <=> 2-Hydroxy-6-oxoocta-2,4,7-trienoate (R05404, EC 1.13.11.2). Catalysed by catechol 2,3-dioxygenase: xylE (MARI_05400).
* Phenylacetaldehyde => Phenylacetic acid. Phenylacetaldehyde + NAD+ + H2O <=> Phenylacetic acid + NADH + H+ (R02536, EC 1.2.1.39). Catalysed by phenylacetaldehyde dehydrogenase: styD (MARI_09910).
* 2-Phenylacetamide => Phenylacetic acid. 2-Phenylacetamide + H2O <=> Phenylacetic acid + Ammonia (R02540, EC 3.5.1.4). Catalysed by amidase: amiC_2, amiE, nylA.

Compounds on the reference map, across all species
Fumarate; Acetoacetate; (S)-Lactate; Acrylic acid; Homogentisate; 2-Hydroxy-2,4-pentadienoate; Phenylacetaldehyde; Lactoyl-CoA; Propenoyl-CoA; 4-Maleylacetoacetate; 4-Fumarylacetoacetate; Acrylamide; Acrylonitrile; 2-Phenylacetamide; 3-Hydroxyphenylacetate; 2-Hydroxyphenylacetate; Styrene; Styrene-cis-2,3-dihydrodiol; 3-Vinylcatechol; Phenylacetic acid; 2-Hydroxy-6-oxoocta-2,4,7-trienoate; Phenylacetonitrile; (Z)-Phenylacetaldehyde oxime; (S)-2-Phenyloxirane

Related pathways
* Citrate cycle (TCA cycle); Phenylalanine metabolism; Benzoate degradation; Pyruvate metabolism; Propanoate metabolism
